L-methionine biosynthesis via salvage pathway in Lactobacillus rodentium

Class: Amino-acid biosynthesis. Proteins placed by automatic annotation (unreviewed entries).

Other members. Genes: LrDSM24759_05950 (A0A2Z6T7K8)
